Organism: Pontibacter fetidus. Proteins placed by automatic annotation (unreviewed entries).

Sub-pathway: IMP from 5-formamido-1-(5-phospho-D-ribosyl)imidazole-4-carboxamide
Step 1 of 1: IMP cyclohydrolase (EC 3.5.4.10); phosphoribosylaminoimidazolecarboxamide formyltransferase (EC 2.1.2.3). Genes: purH (GWO68_12975, A0A6B2H358)
  IMP + H2O = 5-formamido-1-(5-phospho-D-ribosyl)imidazole-4-carboxamide [RHEA:18445]
  (6R)-10-formyltetrahydrofolate + 5-amino-1-(5-phospho-beta-D-ribosyl)imidazole-4-carboxamide = 5-formamido-1-(5-phospho-D-ribosyl)imidazole-4-carboxamide + (6S)-5,6,7,8-tetrahydrofolate [RHEA:22192]

Sub-pathway: N(1)-(5-phospho-D-ribosyl)glycinamide from 5-phospho-alpha-D-ribose 1-diphosphate
Step 2 of 2: phosphoribosylamine--glycine ligase (EC 6.3.4.13). Genes: purD (GWO68_17525, A0A6B2HBB6)
  5-phospho-beta-D-ribosylamine + glycine + ATP = N(1)-(5-phospho-beta-D-ribosyl)glycinamide + ADP + phosphate + H(+) [RHEA:17453]

Sub-pathway: N(2)-formyl-N(1)-(5-phospho-D-ribosyl)glycinamide from N(1)-(5-phospho-D-ribosyl)glycinamide (10-formyl THF route)
Step 1 of 1: phosphoribosylglycinamide formyltransferase 1 (EC 2.1.2.2). Genes: purN (GWO68_12980, A0A6B2HAQ2)
  N(1)-(5-phospho-beta-D-ribosyl)glycinamide + (6R)-10-formyltetrahydrofolate = N(2)-formyl-N(1)-(5-phospho-beta-D-ribosyl)glycinamide + (6S)-5,6,7,8-tetrahydrofolate + H(+) [RHEA:15053]

Sub-pathway: 5-amino-1-(5-phospho-D-ribosyl)imidazole from N(2)-formyl-N(1)-(5-phospho-D-ribosyl)glycinamide
Step 1 of 2: phosphoribosylformylglycinamidine synthase (EC 6.3.5.3). Genes: purL (GWO68_14000, A0A6B2H1Q3), purS (GWO68_14315, A0A6B2H7Y3)
  N(2)-formyl-N(1)-(5-phospho-beta-D-ribosyl)glycinamide + L-glutamine + ATP + H2O = 2-formamido-N(1)-(5-O-phospho-beta-D-ribosyl)acetamidine + L-glutamate + ADP + phosphate + H(+) [RHEA:17129]
Step 1 of 2: phosphoribosylformylglycinamidine synthase (EC 6.3.5.3); glutaminase (EC 3.5.1.2). Genes: purQ (GWO68_14360, A0A6B2HBQ9)
  N(2)-formyl-N(1)-(5-phospho-beta-D-ribosyl)glycinamide + L-glutamine + ATP + H2O = 2-formamido-N(1)-(5-O-phospho-beta-D-ribosyl)acetamidine + L-glutamate + ADP + phosphate + H(+) [RHEA:17129]
  L-glutamine + H2O = L-glutamate + NH4(+) [RHEA:15889]
Step 2 of 2: phosphoribosylformylglycinamidine cyclo-ligase (EC 6.3.3.1). Genes: GWO68_02435 (A0A6B2GVD2)
  2-formamido-N(1)-(5-O-phospho-beta-D-ribosyl)acetamidine + ATP = 5-amino-1-(5-phospho-beta-D-ribosyl)imidazole + ADP + phosphate + H(+) [RHEA:23032]

Sub-pathway: 5-amino-1-(5-phospho-D-ribosyl)imidazole-4-carboxylate from 5-amino-1-(5-phospho-D-ribosyl)imidazole (N5-CAIR route)
Step 1 of 2: 5-(carboxyamino)imidazole ribonucleotide synthase (EC 6.3.4.18). Genes: purK (GWO68_01295, A0A6B2GXF5)
  5-amino-1-(5-phospho-beta-D-ribosyl)imidazole + hydrogencarbonate + ATP = 5-carboxyamino-1-(5-phospho-D-ribosyl)imidazole + ADP + phosphate + 2 H(+) [RHEA:19317]
Step 2 of 2: 5-(carboxyamino)imidazole ribonucleotide mutase (EC 5.4.99.18). Genes: purE (GWO68_01290, A0A6B2H2K8)
  5-carboxyamino-1-(5-phospho-D-ribosyl)imidazole + H(+) = 5-amino-1-(5-phospho-D-ribosyl)imidazole-4-carboxylate [RHEA:13193]

Sub-pathway: 5-amino-1-(5-phospho-D-ribosyl)imidazole-4-carboxamide from 5-amino-1-(5-phospho-D-ribosyl)imidazole-4-carboxylate
Step 1 of 2: phosphoribosylaminoimidazolesuccinocarboxamide synthase (EC 6.3.2.6). Genes: purC (GWO68_10225, A0A6B2HA67)
  5-amino-1-(5-phospho-D-ribosyl)imidazole-4-carboxylate + L-aspartate + ATP = (2S)-2-[5-amino-1-(5-phospho-beta-D-ribosyl)imidazole-4-carboxamido]succinate + ADP + phosphate + 2 H(+) [RHEA:22628]
Step 2 of 2: adenylosuccinate lyase (EC 4.3.2.2). Genes: purB (GWO68_12560, A0A6B2H342)
  N(6)-(1,2-dicarboxyethyl)-AMP = fumarate + AMP [RHEA:16853]
  (2S)-2-[5-amino-1-(5-phospho-beta-D-ribosyl)imidazole-4-carboxamido]succinate = 5-amino-1-(5-phospho-beta-D-ribosyl)imidazole-4-carboxamide + fumarate [RHEA:23920]

Pathway: IMP biosynthesis via de novo pathway (purine metabolism) in Pontibacter fetidus.
